Pathway: Homologous recombination - Photorhabdus luminescens
KEGG pathway plui03440
Organism: Photorhabdus luminescens (Prokaryotes > Bacteria > Enterobacteria > Photorhabdus)
The steps and any description are KEGG's general ones. This genome's genes are matched to them by orthology.
Class: Genetic Information Processing > Replication and repair

Genes
recJ (CE143_17955): single-stranded-DNA-specific exonuclease RecJ [K07462; EC 3.1.-.-]
CE143_05445: single-stranded DNA-binding protein [K03111]
CE143_21465: single-stranded DNA-binding protein [K03111]
CE143_02620: ssDNA-binding protein [K03111]
CE143_00015: DNA replication/repair protein RecF [K03629]
CE143_17190: DNA repair protein RecO [K03584]
CE143_19150: recombination protein RecR [K06187]
recA (CE143_06240): DNA recombination/repair protein RecA [K03553]
CE143_01810: DNA polymerase I [K02335; EC 2.7.7.7]
CE143_10875: Holliday junction branch migration protein RuvA [K03550]
CE143_10880: Holliday junction branch migration DNA helicase RuvB [K03551; EC 5.6.2.4]
CE143_10870: crossover junction endodeoxyribonuclease RuvC [K01159; EC 3.1.21.10]
CE143_01135: ATP-dependent DNA helicase RecG [K03655; EC 5.6.2.4]
CE143_00765: AAA family ATPase [K03655; EC 5.6.2.4]
CE143_03595: exodeoxyribonuclease V subunit beta [K03582; EC 3.1.11.5]
recC (CE143_03585): exodeoxyribonuclease V subunit gamma [K03583; EC 3.1.11.5]
recD (CE143_03600): exodeoxyribonuclease V subunit alpha [K03581; EC 3.1.11.5]
CE143_03855: DNA polymerase III subunit alpha [K02337; EC 2.7.7.7]
CE143_00010: DNA polymerase III subunit beta [K02338; EC 2.7.7.7]
CE143_19160: DNA polymerase III subunit gamma/tau [K02343; EC 2.7.7.7]
CE143_06545: DNA polymerase III subunit delta [K02340; EC 2.7.7.7]
holB (CE143_14440): DNA polymerase III subunit delta' [K02341; EC 2.7.7.7]
CE143_05000: DNA polymerase III subunit epsilon [K02342; EC 2.7.7.7]
CE143_13710: DNA polymerase III subunit theta [K02345; EC 2.7.7.7]
CE143_22630: DNA polymerase III subunit chi [K02339; EC 2.7.7.7]
CE143_03020: DNA polymerase III subunit psi [K02344; EC 2.7.7.7]
CE143_24175: primosomal protein N' [K04066; EC 5.6.2.4]
priB (CE143_23075): primosomal replication protein N [K02686]
CE143_19170: prephenate dehydrogenase [K04067]
